A KEGG organism pathway
Organism: Lactobacillus gallinarum (Prokaryotes > Bacteria > Bacilli > Lactobacillus)
The steps and any description are KEGG's general ones. This genome's genes are matched to them by orthology.

Reaction sequence 1:
1) beta-D-Glucose 6-phosphate => D-Glucono-1,5-lactone 6-phosphate. beta-D-Glucose 6-phosphate + NADP+ <=> D-Glucono-1,5-lactone 6-phosphate + NADPH + H+ (R02736, EC 1.1.1.363, 1.1.1.49). Catalysed by glucose-6-phosphate 1-dehydrogenase: AO203_00810. Alternatively: beta-D-Glucose 6-phosphate + NAD+ <=> D-Glucono-1,5-lactone 6-phosphate + NADH + H+ (R10907, EC 1.1.1.363). Catalysed by glucose-6-phosphate 1-dehydrogenase: AO203_00810.
2) D-Glucono-1,5-lactone 6-phosphate => 6-Phospho-D-gluconate. D-Glucono-1,5-lactone 6-phosphate + H2O <=> 6-Phospho-D-gluconate (R02035, EC 3.1.1.31). Catalysed by 6-phosphogluconolactonase: AO203_06045.
3) 6-Phospho-D-gluconate => D-Ribulose 5-phosphate. 6-Phospho-D-gluconate + NADP+ <=> D-Ribulose 5-phosphate + CO2 + NADPH + H+ (R01528, EC 1.1.1.44). Catalysed by 6-phosphogluconate dehydrogenase: AO203_03200. Alternatively: 6-Phospho-D-gluconate + NAD+ <=> D-Ribulose 5-phosphate + CO2 + NADH + H+ (R10221, EC 1.1.1.343). Catalysed by 6-phosphogluconate dehydrogenase: AO203_03200.

Reaction sequence 2 (genes listed for only part of it):
1) beta-D-Glucose 6-phosphate => D-Glucono-1,5-lactone 6-phosphate. Reaction R02736 (AO203_00810), as in step 1 of reaction sequence 1. Alternatively: Reaction R10907 (AO203_00810), as in step 1 of reaction sequence 1.
2) D-Glucono-1,5-lactone 6-phosphate => 6-Phospho-D-gluconate. Reaction R02035 (AO203_06045), as in step 2 of reaction sequence 1.
3) 6-Phospho-D-gluconate => D-Ribulose 5-phosphate. Reaction R01528 (AO203_03200), as in step 3 of reaction sequence 1. Alternatively: Reaction R10221 (AO203_03200), as in step 3 of reaction sequence 1.
4) D-Ribulose 5-phosphate <=> D-Xylulose 5-phosphate (R01529, EC 5.1.3.1). Catalysed by ribulose-phosphate 3-epimerase: AO203_10240.
5) From the product of step 3: D-Ribulose 5-phosphate <=> D-Ribose 5-phosphate. D-Ribose 5-phosphate <=> D-Ribulose 5-phosphate (R01056, EC 5.3.1.6). Catalysed by ribose 5-phosphate isomerase A: AO203_05640.
6) D-Ribose 5-phosphate + D-Xylulose 5-phosphate <=> Sedoheptulose 7-phosphate + D-Glyceraldehyde 3-phosphate. Reaction R01641. No gene is listed for this step.
7) Sedoheptulose 7-phosphate + D-Glyceraldehyde 3-phosphate <=> D-Erythrose 4-phosphate + D-Fructose 6-phosphate. Reaction R08575. No gene is listed for this step.
8) D-Erythrose 4-phosphate + D-Xylulose 5-phosphate <=> D-Fructose 6-phosphate + D-Glyceraldehyde 3-phosphate. Reaction R01067. No gene is listed for this step.
9) D-Fructose 6-phosphate <=> alpha-D-Glucose 6-phosphate. alpha-D-Glucose 6-phosphate <=> D-Fructose 6-phosphate (R13199, EC 5.3.1.9). Catalysed by glucose-6-phosphate isomerase: pgi (AO203_06525).
10) alpha-D-Glucose 6-phosphate <=> beta-D-Glucose 6-phosphate (R02739, EC 5.3.1.9). Catalysed by glucose-6-phosphate isomerase: pgi.

Reaction sequence 3 (genes listed for only part of it):
1) D-Ribulose 5-phosphate + Formaldehyde <=> D-arabino-Hex-3-ulose 6-phosphate. Reaction R05338. No gene is listed for this step.
2) D-arabino-Hex-3-ulose 6-phosphate <=> D-Fructose 6-phosphate. Reaction R05339. No gene is listed for this step.
3) D-Fructose 6-phosphate => D-Fructose 1,6-bisphosphate. ATP + D-Fructose 6-phosphate <=> ADP + D-Fructose 1,6-bisphosphate (R00756, EC 2.7.1.11). Catalysed by 6-phosphofructokinase 1: AO203_07730.
4) D-Fructose 1,6-bisphosphate <=> D-Glyceraldehyde 3-phosphate. D-Fructose 1,6-bisphosphate <=> Glycerone phosphate + D-Glyceraldehyde 3-phosphate (R01068, EC 4.1.2.13). Catalysed by fructose-bisphosphate aldolase, class II: AO203_00230.

Further reactions:
D-Ribose 5-phosphate <=> 5-Phospho-alpha-D-ribose 1-diphosphate. ATP + D-Ribose 5-phosphate <=> AMP + 5-Phospho-alpha-D-ribose 1-diphosphate (R01049, EC 2.7.6.1). Catalysed by ribose-phosphate pyrophosphokinase: AO203_01800, AO203_02285.
D-Xylulose 5-phosphate => D-Glyceraldehyde 3-phosphate. D-Xylulose 5-phosphate + Orthophosphate <=> Acetyl phosphate + D-Glyceraldehyde 3-phosphate + H2O (R01621, EC 4.1.2.9). Catalysed by xylulose-5-phosphate/fructose-6-phosphate phosphoketolase: AO203_05750.
alpha-D-Glucose 6-phosphate <=> beta-D-Fructose 6-phosphate (R02740, EC 5.3.1.9). Catalysed by glucose-6-phosphate isomerase: pgi.
D-Gluconic acid => 6-Phospho-D-gluconate. ATP + D-Gluconic acid <=> ADP + 6-Phospho-D-gluconate (R01737, EC 2.7.1.12). Catalysed by gluconokinase: AO203_01160.
D-Ribose <=> D-Ribose 5-phosphate. ATP + D-Ribose <=> ADP + D-Ribose 5-phosphate (R01051, EC 2.7.1.15). Catalysed by ribokinase: AO203_05635.
alpha-D-Ribose 1-phosphate <=> D-Ribose 5-phosphate (R01057, EC 5.4.2.2). Catalysed by phosphoglucomutase: AO203_06185.
Deoxyribose <=> 2-Deoxy-D-ribose 5-phosphate. 2-Deoxy-D-ribose 5-phosphate + ADP <=> Deoxyribose + ATP (R02750, EC 2.7.1.15). Catalysed by ribokinase: AO203_05635.

Name of this pathway: Pentose phosphate pathway - Lactobacillus gallinarum
KEGG pathway lgl00030
Class: Metabolism > Carbohydrate metabolism

Modules complete in this genome:
PRPP biosynthesis, ribose-5P => PRPP (M00005)
Pentose phosphate pathway, oxidative phase, glucose-6P => ribulose-5P (M00006)
